# Pinene, camphor and geraniol degradation - Parasalinivibrio latis
KEGG pathway plas00907
Organism: Parasalinivibrio latis (Prokaryotes > Bacteria > other Gammaproteobacteria > Parasalinivibrio)
Genes are placed on KEGG's reference pathway by orthology. The organism may not use every step.
Only part of this genome's gene assignments is listed here.
Class: Metabolism > Metabolism of terpenoids and polyketides

Reactions:
  7-Methyl-3-oxo-6-octenoyl-CoA => 5-Methylhex-4-enoyl-CoA. 7-Methyl-3-oxo-6-octenoyl-CoA + CoA <=> 5-Methylhex-4-enoyl-CoA + Acetyl-CoA (R08091, EC 2.3.1.16). Catalysed by acetyl-CoA acyltransferase: fadA (NF212_00065), fadI (NF212_12910).
  (2E)-5-Methylhexa-2,4-dienoyl-CoA => 3-Hydroxy-5-methylhex-4-enoyl-CoA. (2E)-5-Methylhexa-2,4-dienoyl-CoA + H2O <=> 3-Hydroxy-5-methylhex-4-enoyl-CoA (R08093, EC 4.2.1.17). Catalysed by 3-hydroxyacyl-CoA dehydrogenase / enoyl-CoA hydratase / 3-hydroxybutyryl-CoA epimerase: fadJ (NF212_12905); 3-hydroxyacyl-CoA dehydrogenase / enoyl-CoA hydratase / 3-hydroxybutyryl-CoA epimerase / enoyl-CoA isomerase: fadB (NF212_00070).
  3-Hydroxy-5-methylhex-4-enoyl-CoA => 5-Methyl-3-oxo-4-hexenoyl-CoA. 3-Hydroxy-5-methylhex-4-enoyl-CoA + NAD+ <=> 5-Methyl-3-oxo-4-hexenoyl-CoA + NADH + H+ (R08094, EC 1.1.1.35). Catalysed by 3-hydroxyacyl-CoA dehydrogenase / enoyl-CoA hydratase / 3-hydroxybutyryl-CoA epimerase: fadJ; 3-hydroxyacyl-CoA dehydrogenase / enoyl-CoA hydratase / 3-hydroxybutyryl-CoA epimerase / enoyl-CoA isomerase: fadB.
  5-Methyl-3-oxo-4-hexenoyl-CoA => 3-Methylcrotonyl-CoA. 5-Methyl-3-oxo-4-hexenoyl-CoA + CoA <=> 3-Methylcrotonyl-CoA + Acetyl-CoA (R08095, EC 2.3.1.16). Catalysed by acetyl-CoA acyltransferase: fadA, fadI.
  cis-2-Methyl-5-isopropylhexa-2,5-dienoyl-CoA => 3-Hydroxy-2,6-dimethyl-5-methylene-heptanoyl-CoA. cis-2-Methyl-5-isopropylhexa-2,5-dienoyl-CoA + H2O <=> 3-Hydroxy-2,6-dimethyl-5-methylene-heptanoyl-CoA (R06411, EC 4.2.1.17). Catalysed by 3-hydroxyacyl-CoA dehydrogenase / enoyl-CoA hydratase / 3-hydroxybutyryl-CoA epimerase: fadJ; 3-hydroxyacyl-CoA dehydrogenase / enoyl-CoA hydratase / 3-hydroxybutyryl-CoA epimerase / enoyl-CoA isomerase: fadB.
  trans-2-Methyl-5-isopropylhexa-2,5-dienoyl-CoA => 3-Hydroxy-2,6-dimethyl-5-methylene-heptanoyl-CoA. trans-2-Methyl-5-isopropylhexa-2,5-dienoyl-CoA + H2O <=> 3-Hydroxy-2,6-dimethyl-5-methylene-heptanoyl-CoA (R06412, EC 4.2.1.17). Catalysed by 3-hydroxyacyl-CoA dehydrogenase / enoyl-CoA hydratase / 3-hydroxybutyryl-CoA epimerase: fadJ; 3-hydroxyacyl-CoA dehydrogenase / enoyl-CoA hydratase / 3-hydroxybutyryl-CoA epimerase / enoyl-CoA isomerase: fadB.
